Organism: archaeon GW2011 AR10, genome GCA_000830275.1 (Other_Archaea); 1 of 8 orthologous groups of one pathway present.

- UbiE, Ubiquinone/menaquinone biosynthesis C-methylase UbiE/MenG (COG2226): QT03_C0001G0219 (AJF59722.1, 296 aa), QT03_C0001G0251 (AJF59752.1, 245 aa), QT03_C0001G0475 (AJF59972.1, 245 aa), QT03_C0001G0687 (AJF60182.1, 270 aa), QT03_C0001G0696 (AJF60191.1, 267 aa), QT03_C0001G0701 (AJF60196.1, 330 aa), QT03_C0001G1063 (AJF60549.1, 212 aa)
Not found in this genome: CypX (COG2124), BioW (COG1424), BioF (COG0156), BioA (COG0161), BioD (COG0132), BioB (COG0502), BirA2 (COG0340)

Pathway or system: Biotin biosynthesis.
